# Lysine degradation - Rhizobium sophoriradicis CC511
KEGG pathway rsop00310
Organism: Rhizobium sophoriradicis CC511 (Prokaryotes > Bacteria > Alphaproteobacteria > Hyphomicrobiales)
The steps and any description are KEGG's general ones. This genome's genes are matched to them by orthology.
Only part of this genome's gene assignments is listed here.
Class: Metabolism > Amino acid metabolism

Reactions
- Crotonoyl-CoA => (S)-3-Hydroxybutanoyl-CoA. (S)-3-Hydroxybutanoyl-CoA <=> Crotonoyl-CoA + H2O (R03026, EC 4.2.1.17). Catalysed by 3-hydroxyacyl-CoA dehydrogenase / enoyl-CoA hydratase / 3-hydroxybutyryl-CoA epimerase: N2597_01020.
- (S)-3-Hydroxybutanoyl-CoA <=> Acetoacetyl-CoA. (S)-3-Hydroxybutanoyl-CoA + NAD+ <=> Acetoacetyl-CoA + NADH + H+ (R01975, EC 1.1.1.35). Catalysed by 3-hydroxyacyl-CoA dehydrogenase / enoyl-CoA hydratase / 3-hydroxybutyryl-CoA epimerase: N2597_01020.
- [Dihydrolipoyllysine-residue succinyltransferase] S-glutaryldihydrolipoyllysine => Glutaryl-CoA. Glutaryl-CoA + Enzyme N6-(dihydrolipoyl)lysine <=> CoA + [Dihydrolipoyllysine-residue succinyltransferase] S-glutaryldihydrolipoyllysine (R02571, EC 2.3.1.61). Catalysed by 2-oxoglutarate dehydrogenase E2 component (dihydrolipoamide succinyltransferase): odhB (N2597_18925).
- Enzyme N6-(dihydrolipoyl)lysine => Enzyme N6-(lipoyl)lysine. Enzyme N6-(dihydrolipoyl)lysine + NAD+ <=> Enzyme N6-(lipoyl)lysine + NADH + H+ (R07618, EC 1.8.1.4). Catalysed by dihydrolipoyl dehydrogenase: lpdA (N2597_08575), lpdA (N2597_18900), lpdA (N2597_22415), lpdA (N2597_22650).
